# OGLUM05G19240 targets

Organism: Oryza glumaepatula
Source: PlantRegMap
Method: promoter scan with the factor's binding motif, no further support

Genes with the motif in their promoter (279):
EPlOGLuG00000000024, EPlOGLuG00000000400, EPlOGLuG00000000507, EPlOGLuG00000000982, EPlOGLuG00000001471, EPlOGLuG00000001611, EPlOGLuG00000001639, EPlOGLuG00000001787, EPlOGLuG00000001806, EPlOGLuG00000001901, EPlOGLuG00000002125, EPlOGLuG00000002161, EPlOGLuG00000002166, EPlOGLuG00000002168, EPlOGLuG00000002169, EPlOGLuG00000002250, EPlOGLuG00000002619, EPlOGLuG00000002621, EPlOGLuG00000002622, EPlOGLuG00000002817, EPlOGLuG00000002826, EPlOGLuG00000003210, EPlOGLuG00000003221, EPlOGLuG00000003284, EPlOGLuG00000003296,
EPlOGLuG00000003314, EPlOGLuG00000003318, EPlOGLuG00000003321, EPlOGLuG00000003332, EPlOGLuG00000003345, EPlOGLuG00000003349, EPlOGLuG00000003366, EPlOGLuG00000003449, EPlOGLuG00000003450, EPlOGLuG00000003451, EPlOGLuG00000003491, EPlOGLuG00000003496, EPlOGLuG00000003511, EPlOGLuG00000003528, EPlOGLuG00000003548, OGLUM01G00130, OGLUM01G01940, OGLUM01G01950, OGLUM01G03860, OGLUM01G05280, OGLUM01G08480, OGLUM01G08750, OGLUM01G12020, OGLUM01G12610, OGLUM01G14590,
OGLUM01G15440, OGLUM01G18150, OGLUM01G19490, OGLUM01G19710, OGLUM01G20540, OGLUM01G21050, OGLUM01G21630, OGLUM01G26450, OGLUM01G28230, OGLUM01G28590, OGLUM01G29750, OGLUM01G31050, OGLUM01G38010, OGLUM01G39050, OGLUM01G42540, OGLUM01G43570, OGLUM01G46620, OGLUM01G48950, OGLUM01G49420, OGLUM02G00490, OGLUM02G01520, OGLUM02G03320, OGLUM02G05390, OGLUM02G08830, OGLUM02G09470,
OGLUM02G09550, OGLUM02G10960, OGLUM02G13260, OGLUM02G13710, OGLUM02G14990, OGLUM02G22280, OGLUM02G22910, OGLUM02G24640, OGLUM02G25170, OGLUM02G25310, OGLUM02G27680, OGLUM02G28060, OGLUM02G28730, OGLUM02G29410, OGLUM02G32360, OGLUM02G32890, OGLUM02G33400, OGLUM02G35560, OGLUM02G36930, OGLUM02G39530, OGLUM03G01920, OGLUM03G03480, OGLUM03G03490, OGLUM03G04140, OGLUM03G05090,
OGLUM03G05790, OGLUM03G06640, OGLUM03G09850, OGLUM03G10180, OGLUM03G11060, OGLUM03G13230, OGLUM03G17430, OGLUM03G17850, OGLUM03G18880, OGLUM03G21220, OGLUM03G21580, OGLUM03G22750, OGLUM03G24650, OGLUM03G27460, OGLUM03G27910, OGLUM03G30190, OGLUM03G31050, OGLUM03G31080, OGLUM03G32050, OGLUM03G32180, OGLUM03G32970, OGLUM03G33830, OGLUM03G34400, OGLUM03G34700, OGLUM03G36910,
OGLUM03G37970, OGLUM03G40050, OGLUM03G40660, OGLUM03G41420, OGLUM04G00370, OGLUM04G00430, OGLUM04G02950, OGLUM04G04990, OGLUM04G06080, OGLUM04G06470, OGLUM04G11020, OGLUM04G11330, OGLUM04G12660, OGLUM04G13230, OGLUM04G13620, OGLUM04G13670, OGLUM04G14350, OGLUM04G18790, OGLUM04G19050, OGLUM04G19760, OGLUM04G20020, OGLUM04G21070, OGLUM04G23660, OGLUM04G24650, OGLUM04G25360,
OGLUM04G27760, OGLUM04G27970, OGLUM04G30200, OGLUM04G30490, OGLUM04G30760, OGLUM05G02960, OGLUM05G03850, OGLUM05G05200, OGLUM05G06020, OGLUM05G09330, OGLUM05G11150, OGLUM05G16660, OGLUM05G22080, OGLUM05G23360, OGLUM05G24610, OGLUM05G28690, OGLUM06G04950, OGLUM06G05000, OGLUM06G06880, OGLUM06G07920, OGLUM06G08930, OGLUM06G10920, OGLUM06G12060, OGLUM06G16390, OGLUM06G17610,
OGLUM06G17700, OGLUM06G20140, OGLUM06G20710, OGLUM06G22030, OGLUM06G23730, OGLUM06G24130, OGLUM06G24740, OGLUM06G25030, OGLUM06G25100, OGLUM06G26390, OGLUM06G26630, OGLUM06G28490, OGLUM06G29080, OGLUM07G00510, OGLUM07G03490, OGLUM07G04660, OGLUM07G07060, OGLUM07G08030, OGLUM07G09380, OGLUM07G09540, OGLUM07G10660, OGLUM07G11060, OGLUM07G13080, OGLUM07G13410, OGLUM07G16360,
OGLUM07G18280, OGLUM07G18620, OGLUM07G18850, OGLUM07G20360, OGLUM07G22670, OGLUM07G23530, OGLUM07G24260, OGLUM07G26150, OGLUM08G01880, OGLUM08G02670, OGLUM08G03890, OGLUM08G05840, OGLUM08G06410, OGLUM08G06960, OGLUM08G07750, OGLUM08G07880, OGLUM08G09430, OGLUM08G11330, OGLUM08G11650, OGLUM08G12160, OGLUM08G13720, OGLUM08G16290, OGLUM08G18400, OGLUM08G18710, OGLUM08G20690,
OGLUM09G00120, OGLUM09G00740, OGLUM09G02180, OGLUM09G04120, OGLUM09G04790, OGLUM09G08450, OGLUM09G08730, OGLUM09G11200, OGLUM09G11870, OGLUM09G11880, OGLUM09G17850, OGLUM09G18180, OGLUM09G20480, OGLUM09G21150, OGLUM10G00300, OGLUM10G01260, OGLUM10G01730, OGLUM10G05540, OGLUM10G08590, OGLUM10G09380, OGLUM10G10220, OGLUM10G10930, OGLUM10G16520, OGLUM10G17660, OGLUM10G18920,
OGLUM10G19600, OGLUM10G19630, OGLUM10G19890, OGLUM11G03710, OGLUM11G05580, OGLUM11G10210, OGLUM11G14580, OGLUM11G16300, OGLUM11G17510, OGLUM11G17890, OGLUM11G18700, OGLUM11G19450, OGLUM12G00990, OGLUM12G01800, OGLUM12G04850, OGLUM12G05520, OGLUM12G06230, OGLUM12G08920, OGLUM12G10350, OGLUM12G11680, OGLUM12G14140, OGLUM12G14910, OGLUM12G14920, OGLUM12G15280, OGLUM12G15560,
OGLUM12G16050, OGLUM12G16350, OGLUM12G18260, OGLUM12G20220
